Arginine and proline metabolism - Hetaerina americana (American ruby spot damselfly)
KEGG pathway hamr00330
Organism: Hetaerina americana (American ruby spot damselfly) (Eukaryotes > Animals > Insects > other Insecta)
Derived from the reference map by orthology, which does not show that the pathway is active here.
Class: Metabolism > Amino acid metabolism

## Proline metabolism (module M00972, complete in this genome)
(1) L-Ornithine <=> L-Glutamate 5-semialdehyde. L-Ornithine + 2-Oxoglutarate <=> L-Glutamate 5-semialdehyde + L-Glutamate (R00667, EC 2.6.1.13). Catalysed by ornithine--oxo-acid transaminase: Oat (139693869).
(2) L-Glutamate 5-semialdehyde <=> (S)-1-Pyrroline-5-carboxylate. L-Glutamate 5-semialdehyde <=> (S)-1-Pyrroline-5-carboxylate + H2O (R03314). Non-enzymatic.
(3) (S)-1-Pyrroline-5-carboxylate <=> L-Proline. L-Proline + NAD+ <=> (S)-1-Pyrroline-5-carboxylate + NADH + H+ (R01248, EC 1.5.1.2). Catalysed by pyrroline-5-carboxylate reductase: 139696320, 139696553. Alternatively: L-Proline + NADP+ <=> (S)-1-Pyrroline-5-carboxylate + NADPH + H+ (R01251, EC 1.5.1.2). Catalysed by pyrroline-5-carboxylate reductase: 139696320, 139696553.
(4) L-Proline => (S)-1-Pyrroline-5-carboxylate. L-Proline + Quinone <=> (S)-1-Pyrroline-5-carboxylate + Hydroquinone (R01253, EC 1.5.5.2). Catalysed by proline dehydrogenase: 139693931.

## Proline biosynthesis, glutamate => proline (module M00015, complete in this genome)
(1) L-Glutamate => L-Glutamyl 5-phosphate. ATP + L-Glutamate <=> ADP + L-Glutamyl 5-phosphate (R00239, EC 2.7.2.11). Catalysed by delta-1-pyrroline-5-carboxylate synthetase: P5CS (139693685).
(2) L-Glutamyl 5-phosphate => L-Glutamate 5-semialdehyde. L-Glutamate 5-semialdehyde + Orthophosphate + NADP+ <=> L-Glutamyl 5-phosphate + NADPH + H+ (R03313, EC 1.2.1.41). Catalysed by delta-1-pyrroline-5-carboxylate synthetase: P5CS.
(3) L-Glutamate 5-semialdehyde <=> (S)-1-Pyrroline-5-carboxylate. L-Glutamate 5-semialdehyde <=> (S)-1-Pyrroline-5-carboxylate + H2O (R03314). Non-enzymatic.
(4) (S)-1-Pyrroline-5-carboxylate <=> L-Proline. Reaction R01251 (139696320, 139696553), as in step 3 of module M00972.

## Polyamine biosynthesis, arginine => ornithine => putrescine (module M00134, complete in this genome)
(1) L-Arginine => L-Ornithine. L-Arginine + H2O <=> L-Ornithine + Urea (R00551, EC 3.5.3.1). Catalysed by arginase: arg (139688055).
(2) L-Ornithine => Putrescine. L-Ornithine <=> Putrescine + CO2 (R00670, EC 4.1.1.17). Catalysed by ornithine decarboxylase: 139694364.

## GABA biosynthesis, eukaryotes, putrescine => GABA (module M00135, complete in this genome)
(1) Putrescine => N-Acetylputrescine. Reaction R01156. No gene is listed for this step.
(2) N-Acetylputrescine => N4-Acetylaminobutanal. N-Acetylputrescine + H2O + Oxygen <=> N4-Acetylaminobutanal + Ammonia + Hydrogen peroxide (R04025, EC 1.4.3.4). Catalysed by monoamine oxidase: 139687339, 139688162.
(3) N4-Acetylaminobutanal => 4-Acetamidobutanoate. N4-Acetylaminobutanal + NAD+ + H2O <=> 4-Acetamidobutanoate + NADH + H+ (R05050, EC 1.2.1.3). Catalysed by aldehyde dehydrogenase (NAD+): 139688547, Aldh (139695028), 139700783, 139700902; aldehyde dehydrogenase family 9 member A1: 139691806; aldehyde dehydrogenase family 7 member A1: Aldh7A1 (139689533).
(4) 4-Acetamidobutanoate => 4-Aminobutanoate. Reaction R01987. No gene is listed for this step.

## Polyamine biosynthesis, arginine => agmatine => putrescine => spermidine (module M00133, partly present)
(1) L-Arginine => Agmatine. Reaction R00566. No gene is listed for this step.
(2) Agmatine => Putrescine. Reaction R01157. No gene is listed for this step.
(3) New starting compound: S-Adenosyl-L-methionine => S-Adenosylmethioninamine. S-Adenosyl-L-methionine + H+ <=> S-Adenosylmethioninamine + CO2 (R00178, EC 4.1.1.50). Catalysed by S-adenosylmethionine decarboxylase: SamDC (139685684).
(4) S-Adenosylmethioninamine + Putrescine => Spermidine. S-Adenosylmethioninamine + Putrescine <=> 5'-Methylthioadenosine + Spermidine (R01920, EC 2.5.1.16). Catalysed by spermidine synthase: SpdS (139698661).

## Further reactions
* L-Glutamate 5-semialdehyde => L-Glutamate. L-Glutamate 5-semialdehyde + NADP+ + H2O <=> L-Glutamate + NADPH + H+ (R13148, EC 1.2.1.88). Catalysed by 1-pyrroline-5-carboxylate dehydrogenase: P5CDh1 (139699869).
* L-Arginine => L-Arginine phosphate. ATP + L-Arginine <=> ADP + L-Arginine phosphate (R00554, EC 2.7.3.3). Catalysed by arginine kinase: Argk1 (139688250).
* L-Arginine => N(omega)-Hydroxyarginine. L-Arginine + Oxygen + NADPH + H+ <=> N(omega)-Hydroxyarginine + NADP+ + H2O (R00558, EC 1.14.13.39). Catalysed by nitric-oxide synthase, brain: Nos (139692327).
* N(omega)-Hydroxyarginine => Nitric oxide. NADPH + 2 N(omega)-Hydroxyarginine + 2 Oxygen + H+ <=> NADP+ + 2 Nitric oxide + 2 L-Citrulline + 2 H2O (R00111, EC 1.14.13.39). Catalysed by nitric-oxide synthase, brain: Nos.
* 4-Aminobutanoate => Homocarnosine. Homocarnosine + H2O <=> 4-Aminobutanoate + L-Histidine (R01992, EC 3.4.13.18). Catalysed by cytosolic nonspecific dipeptidase: Cndp2 (139691206).
* 4-Aminobutyraldehyde => 4-Aminobutanoate. 4-Aminobutyraldehyde + NADP+ + H2O <=> 4-Aminobutanoate + NADPH + H+ (R01986, EC 1.2.1.3). Catalysed by aldehyde dehydrogenase (NAD+): 139688547, Aldh, 139700783, 139700902; aldehyde dehydrogenase family 9 member A1: 139691806; aldehyde dehydrogenase family 7 member A1: Aldh7A1.
* 4-Aminobutyraldehyde => 4-Aminobutanoate. 4-Aminobutyraldehyde + NAD+ + H2O <=> 4-Aminobutanoate + NADH + H+ (R02549, EC 1.2.1.3). Catalysed by aldehyde dehydrogenase (NAD+): 139688547, Aldh, 139700783, 139700902; aldehyde dehydrogenase family 9 member A1: 139691806; aldehyde dehydrogenase family 7 member A1: Aldh7A1.
* Putrescine => N-Acetylputrescine. Acetyl-CoA + Putrescine <=> CoA + N-Acetylputrescine (R01154, EC 2.3.1.57). Catalysed by diamine N-acetyltransferase: 139689477.
* S-Adenosylmethioninamine + Spermidine => Spermine. S-Adenosylmethioninamine + Spermidine <=> 5'-Methylthioadenosine + Spermine (R02869, EC 2.5.1.22). Catalysed by spermine synthase: Sms (139700923).
* Spermine => Spermidine. Spermine + Oxygen + H2O <=> Spermidine + 3-Aminopropanal + Hydrogen peroxide (R09076, EC 1.5.3.16). Catalysed by spermine oxidase: 139689605, 139693652.
* L-Glutamate 5-semialdehyde => L-Glutamate. L-Glutamate 5-semialdehyde + NAD+ + H2O <=> L-Glutamate + NADH + H+ (R00245, EC 1.2.1.88). Catalysed by 1-pyrroline-5-carboxylate dehydrogenase: P5CDh1.
* (S)-1-Pyrroline-5-carboxylate => L-Glutamate. (S)-1-Pyrroline-5-carboxylate + NAD+ + 2 H2O <=> L-Glutamate + NADH + H+ (R00707, EC 1.2.1.88). Catalysed by 1-pyrroline-5-carboxylate dehydrogenase: P5CDh1.
* L-Proline => Hydroxyproline. L-Proline + 2-Oxoglutarate + Oxygen <=> Hydroxyproline + Succinate + CO2 (R01252, EC 1.14.11.2). Catalysed by prolyl 4-hydroxylase: PH4alphaEFB (139685639).
* Hydroxyproline => L-1-Pyrroline-3-hydroxy-5-carboxylate. Hydroxyproline + Quinone <=> L-1-Pyrroline-3-hydroxy-5-carboxylate + Hydroquinone (R03295, EC 1.5.5.3). Catalysed by hydroxyproline dehydrogenase: 139693827.
* L-1-Pyrroline-3-hydroxy-5-carboxylate => Hydroxyproline. Hydroxyproline + NAD+ <=> L-1-Pyrroline-3-hydroxy-5-carboxylate + NADH + H+ (R03291, EC 1.5.1.2). Catalysed by pyrroline-5-carboxylate reductase: 139696320, 139696553.
* L-1-Pyrroline-3-hydroxy-5-carboxylate => Hydroxyproline. Hydroxyproline + NADP+ <=> L-1-Pyrroline-3-hydroxy-5-carboxylate + NADPH + H+ (R03293, EC 1.5.1.2). Catalysed by pyrroline-5-carboxylate reductase: 139696320, 139696553.
* L-4-Hydroxyglutamate semialdehyde => L-erythro-4-Hydroxyglutamate. L-erythro-4-Hydroxyglutamate + NADH + H+ <=> L-4-Hydroxyglutamate semialdehyde + NAD+ + H2O (R05051, EC 1.2.1.88). Catalysed by 1-pyrroline-5-carboxylate dehydrogenase: P5CDh1.
* L-erythro-4-Hydroxyglutamate => (4R)-4-Hydroxy-2-oxoglutarate. L-erythro-4-Hydroxyglutamate + 2-Oxoglutarate <=> (4R)-4-Hydroxy-2-oxoglutarate + L-Glutamate (R05052, EC 2.6.1.1). Catalysed by aspartate aminotransferase, cytoplasmic: Got1 (139687606); aspartate aminotransferase, mitochondrial: Got2 (139693948).
* (4R)-4-Hydroxy-2-oxoglutarate => Glyoxylate + Pyruvate. (4R)-4-Hydroxy-2-oxoglutarate <=> Pyruvate + Glyoxylate (R00471, EC 4.1.3.16). Catalysed by 4-hydroxy-2-oxoglutarate aldolase: 139687909.
* L-1-Pyrroline-3-hydroxy-5-carboxylate => L-erythro-4-Hydroxyglutamate. L-1-Pyrroline-3-hydroxy-5-carboxylate + NAD+ + 2 H2O <=> L-erythro-4-Hydroxyglutamate + NADH + H+ (R04444, EC 1.2.1.88). Catalysed by 1-pyrroline-5-carboxylate dehydrogenase: P5CDh1.
* L-1-Pyrroline-3-hydroxy-5-carboxylate => L-erythro-4-Hydroxyglutamate. L-1-Pyrroline-3-hydroxy-5-carboxylate + NADP+ + 2 H2O <=> L-erythro-4-Hydroxyglutamate + NADPH + H+ (R04445, EC 1.2.1.88). Catalysed by 1-pyrroline-5-carboxylate dehydrogenase: P5CDh1.

## Modules complete in this genome
* Polyamine biosynthesis, arginine => ornithine => putrescine (M00134)
* GABA biosynthesis, eukaryotes, putrescine => GABA (M00135)
* Proline biosynthesis, glutamate => proline (M00015)
* Proline degradation, proline => glutamate (M00970)
* Proline metabolism (M00972)
